L-homocysteine biosynthesis in Paramagnetospirillum magnetotacticum MS-1

Class: Amino-acid biosynthesis. Proteins placed by automatic annotation (unreviewed entries).

Sub-pathway: L-homocysteine from S-adenosyl-L-homocysteine
Step 1 of 1: adenosylhomocysteinase (EC 3.13.2.1). Genes: ahcY (CCC_00680, A0A0C2YD60)
  S-adenosyl-L-homocysteine + H2O = L-homocysteine + adenosine [RHEA:21708]
